Gut microbiome atlas model msp_1340: Tryptophan metabolism
Organism: unclassified Butyricimonas (metagenomic species pangenome msp_1340)
5 reactions.
The model file names no subsystems; reactions are grouped by the subsystem or pathway that their identifiers have in BiGG, VMH, KEGG or MetaCyc, so a group may be only a fragment of its pathway.

- H2O + L-Tryptophan → NH3 + Pyruvate + indol in the cytosol. L-Tryotophan indole-lyase (deaminating) (EC 4.1.99.1), no gene assigned.
- H2O + NAD + Indoleacetaldehyde → NADH + 2 H+ + Indoleacetate in the cytosol. Indole-3-acetaldehyde:NAD+ oxidoreductase (EC 1.2.1.3), no gene assigned.
- 2 H2O + 3-Indoleacetonitrile ⇌ NH3 + Indoleacetate in the cytosol. 3-Indoleacetonitrile aminohydrolase (EC 3.5.5.1), no gene assigned.
- H2O + NAD + 5-Hydroxyindoleacetaldehyde → NADH + 2 H+ + 5-Hydroxyindoleacetate in the cytosol. 5-Hydroxyindoleacetaldehyde:NAD+ oxidoreductase (EC 1.2.1.3), no gene assigned.
- 4 O2 + 2 3-Hydroxyanthranilate → 2 H2O2 + 2 O2- + Cinnavalininate in the cytosol. Hydorogen-peroxide:hydrogen-peroxide oxidoreductase (EC 1.11.1.6), no gene assigned.